Choline degradation in Desulfovibrio psychrotolerans

Class: Amine and polyamine metabolism. Proteins placed by automatic annotation (unreviewed entries).

Other members. Genes: cutC (DSM19430T_09210, A0A7J0BR90), cutD (DSM19430T_09200, A0A7J0BR91)
